A KEGG organism pathway
Organism: Propionimicrobium sp. PCR01-08-3 (Prokaryotes > Bacteria > Actinomycetota > Propionimicrobium)
Derived from the reference map by orthology, which does not show that the pathway is active here.

[Genes]
- QQ658_02600: UvrD-helicase domain-containing protein [K03657; EC 5.6.2.4]
- QQ658_05360: ATP-dependent DNA helicase [K03657; EC 5.6.2.4]
- QQ658_05385: ATP-dependent DNA helicase UvrD2 [K03657; EC 5.6.2.4]
- xseA (QQ658_10045): exodeoxyribonuclease VII large subunit [K03601; EC 3.1.11.6]
- QQ658_10050: exodeoxyribonuclease VII small subunit [K03602; EC 3.1.11.6]
- QQ658_03515: single-stranded DNA-binding protein [K03111]
- QQ658_03625: single-stranded DNA-binding protein [K03111]
- QQ658_14345: single-stranded DNA-binding protein [K03111]
- ssb (QQ658_15260): single-stranded DNA-binding protein [K03111]
- dnaE (QQ658_05845): DNA polymerase III subunit alpha [K02337; EC 2.7.7.7]
- dnaN (QQ658_14000): DNA polymerase III subunit beta [K02338; EC 2.7.7.7]
- QQ658_11805: DNA polymerase III subunit gamma and tau [K02343; EC 2.7.7.7]
- holA (QQ658_04370): DNA polymerase III subunit delta [K02340; EC 2.7.7.7]
- QQ658_11290: DNA polymerase III subunit delta' [K02341; EC 2.7.7.7]
- QQ658_09085: DEDD exonuclease domain-containing protein [K02342; EC 2.7.7.7]
- QQ658_15215: exonuclease domain-containing protein [K02342; EC 2.7.7.7]
- ligA (QQ658_03730): NAD-dependent DNA ligase LigA [K01972; EC 6.5.1.2]

This pathway is Mismatch repair - Propionimicrobium sp. PCR01-08-3.
KEGG pathway prop03430
Class: Genetic Information Processing > Replication and repair
